Organism: Bos taurus
EC: 3.1.2.4

Function:
Hydrolyzes 3-hydroxyisobutyryl-CoA (HIBYL-CoA), a saline catabolite. Has high activity toward isobutyryl-CoA. Could be an isobutyryl-CoA dehydrogenase that functions in valine catabolism. Also hydrolyzes 3-hydroxypropanoyl-CoA (By similarity).

Reactions catalysed:
(S)-3-Hydroxyisobutyryl-CoA + Water => (S)-3-Hydroxyisobutyric acid + Coenzyme A
3-Hydroxypropionyl-CoA + Water <=> Hydroxypropionic acid + Coenzyme A

Enzyme or complex: 3-hydroxyisobutyryl-CoA hydrolase, mitochondrial (HIBCH, UniProt Q2HJ73)